ABC transporters - Hominenteromicrobium mulieris
KEGG pathway hmb02010
Organism: Hominenteromicrobium mulieris (Prokaryotes > Bacteria > Clostridia > Hominenteromicrobium)
Derived from the reference map by orthology, which does not show that the pathway is active here.
Only part of this genome's gene assignments is listed here.
Class: Environmental Information Processing > Membrane transport

[Interactions and regulation (reference wiring, genes placed by orthology)]
* Orthophosphate is linked to the complex of pstA + pstC (relation type not given).
* L-Cystine is linked to ACI0CA_03600 [tcyA] (relation type not given).
* Aldotetraouronic acid is linked to the complex of ACI0CA_02390 [lplB] + ACI0CA_03730 [lplA]/ACI0CA_12770 [lplA] (relation type not given).
* Nickel(2+) is linked to ACI0CA_05555 [nikA] (relation type not given).
* AI-2/D-Ribose/D-Xylose is linked to ACI0CA_02365 [rbsB] (relation type not given).
* Biotin is linked to ACI0CA_06120 [bioY] (relation type not given).
* Biotin is linked to the complex of ACI0CA_02035 [ecfA1] + ACI0CA_06120 [bioY] + ACI0CA_02040 [ecfA2] (relation type not given).

[Genes]
* pstC (ACI0CA_05930): phosphate transport system permease protein [K02037]
* pstA (ACI0CA_05935): phosphate transport system permease protein [K02038]
* ACI0CA_03600: transporter substrate-binding domain-containing protein [K02424]
* ACI0CA_06120: biotin transporter BioY [K03523]
* ftsX (ACI0CA_03225): cell division transport system permease protein [K09811]
* ACI0CA_02365: LacI family DNA-binding transcriptional regulator [K10439]
* ACI0CA_00540: ABC transporter ATP-binding protein [K14698; EC 7.-.-.-]
* ACI0CA_09000: ABC transporter ATP-binding protein [K14698; EC 7.-.-.-]
* ACI0CA_05555: ABC transporter substrate-binding protein [K15584]
* ACI0CA_02035: energy-coupling factor transporter ATPase [K16786; EC 7.-.-.-]
* ACI0CA_02040: energy-coupling factor transporter ATPase [K16787; EC 7.-.-.-]
* ACI0CA_03730: DUF3502 domain-containing protein [K17318]
* ACI0CA_12770: hypothetical protein [K17318]
* ACI0CA_02390: ABC transporter permease [K17319]
* ACI0CA_10130: ABC transporter ATP-binding protein [K18889]
* abc-f (ACI0CA_08475): lincosamide and streptogramin A transport system ATP-binding/permease protein [K19350]
* ACI0CA_04655: ABC transporter ATP-binding protein [K20459]
* ACI0CA_09895: lantibiotic protection ABC transporter ATP-binding protein [K20490]
* ACI0CA_09885: lantibiotic immunity ABC transporter MutG family permease subunit [K20492]
